Organism: Streptomyces piniterrae. Proteins placed by automatic annotation (unreviewed entries).

Sub-pathway: spermidine from putrescine
Step 1 of 1: spermidine synthase (EC 2.5.1.16). Genes: speE (FCH28_35145, A0A4U0MNK2)
  S-adenosyl 3-(methylsulfanyl)propylamine + putrescine = S-methyl-5'-thioadenosine + spermidine + H(+) [RHEA:12721]

Pathway: spermidine biosynthesis (amine and polyamine biosynthesis) in Streptomyces piniterrae.
